Purine salvage in Alkalihalophilus pseudofirmus OF4

Genome GCF_000005825.2 (Bacilli); 4 of 5 orthologous groups present.

- DeoD, Purine-nucleoside phosphorylase (COG0813; EC 2.4.2.1): BPOF4_RS22610 (WP_238446483.1, 115 aa)
  (1) a purine D-ribonucleoside + phosphate = a purine nucleobase + alpha-D-ribose 1-phosphate. (2) a purine 2'-deoxy-D-ribonucleoside + phosphate = a purine nucleobase + 2-deoxy-alpha-D-ribose 1-phosphate
- XapA, Purine nucleoside phosphorylase (COG0005; EC 2.4.2.1): BPOF4_RS06850 (WP_012958363.1, 272 aa), BPOF4_RS06855 (WP_012958365.1, 275 aa)
  (1) a purine D-ribonucleoside + phosphate = a purine nucleobase + alpha-D-ribose 1-phosphate. (2) a purine 2'-deoxy-D-ribonucleoside + phosphate = a purine nucleobase + 2-deoxy-alpha-D-ribose 1-phosphate
- Apt, Adenine/guanine phosphoribosyltransferases (COG0503; EC 2.4.2.7): BPOF4_RS00275 (WP_012957068.1, 283 aa), BPOF4_RS03925 (WP_012957770.1, 171 aa), BPOF4_RS06695 (WP_012958332.1, 197 aa)
  AMP + diphosphate = 5-phospho-alpha-D-ribose 1-diphosphate + adenine
- HptA, Hypoxanthine-guanine phosphoribosyltransferase (COG0634; EC 2.4.2.8): BPOF4_RS00395 (WP_012957091.1, 179 aa)
  IMP + diphosphate = hypoxanthine + 5-phospho-alpha-D-ribose 1-diphosphate
Not found in this genome: Hpt1 (COG2236)
